Organism: Ovis aries

Ligands in cell-cell communication lists:
1. ENSOARG00020007482: listed by ConnectomeDB2025; inferred from the human pair; PMID 9725198
2. ENSOARG00020016763: listed by ConnectomeDB2025; inferred from the human pair; PMID 11342658, 20527893

Receptor: C3AR1